Organism: Panicum miliaceum. Proteins placed by automatic annotation (unreviewed entries).

Sub-pathway: IMP from AMP
Step 1 of 1: AMP deaminase (EC 3.5.4.6). Genes: C2845_PM04G34860 (A0A3L6QQQ7), C2845_PM03G17150 (A0A3L6T9T3)
  AMP + H2O + H(+) = IMP + NH4(+) [RHEA:14777]

Sub-pathway: IMP from hypoxanthine
Step 1 of 1: hypoxanthine phosphoribosyltransferase (EC 2.4.2.8). Genes: C2845_PM05G25930 (A0A3L6T5I4)
  IMP + diphosphate = hypoxanthine + 5-phospho-alpha-D-ribose 1-diphosphate [RHEA:17973]

Not placed at a step:
Other members. Genes: C2845_PM06G24940 (A0A3L6R601), C2845_PM02G35520 (A0A3L6SC70), C2845_PM05G22440 (A0A3L6SYP6)

Pathway: IMP biosynthesis via salvage pathway (purine metabolism) in Panicum miliaceum.
